Pyruvate oxidation in Sphaerobacter thermophilus DSM 20745

Genome GCF_000024985.1 (Other_Bacteria); 4 of 10 orthologous groups present.

- AcoB, Pyruvate/2-oxoglutarate/acetoin dehydrogenase complex, dehydrogenase (E1) component, beta subunit (COG0022; EC 1.2.4.1): STHE_RS01130 (WP_012870716.1, 326 aa), STHE_RS15670 (WP_012873568.1, 341 aa), STHE_RS16125 (WP_012873660.1, 342 aa), STHE_RS17355 (WP_012873910.1, 328 aa), STHE_RS19015 (WP_012872412.1, 331 aa)
  N(6)-[(R)-lipoyl]-L-lysyl-[protein] + pyruvate + H(+) = N(6)-[(R)-S(8)-acetyldihydrolipoyl]-L-lysyl-[protein] + CO2
- AceF, Pyruvate/2-oxoglutarate dehydrogenase complex, dihydrolipoamide acyltransferase (E2) component (COG0508; EC 2.3.1.12): STHE_RS09760 (WP_012872411.1, 443 aa), STHE_RS10355 (WP_012872533.1, 442 aa), STHE_RS16130 (WP_012873661.1, 376 aa), STHE_RS17350 (WP_012873909.1, 467 aa)
  N(6)-[(R)-dihydrolipoyl]-L-lysyl-[protein] + acetyl-CoA = N(6)-[(R)-S(8)-acetyldihydrolipoyl]-L-lysyl-[protein] + CoA
- AcoA, TPP-dependent pyruvate or acetoin dehydrogenase subunit alpha (COG1071; EC 1.2.4.1): STHE_RS01135 (WP_012870717.1, 324 aa), STHE_RS15665 (WP_012873567.1, 345 aa), STHE_RS16120 (WP_012873659.1, 333 aa), STHE_RS17360 (WP_012873911.1, 340 aa), STHE_RS19020 (WP_012872413.1, 336 aa)
  N(6)-[(R)-lipoyl]-L-lysyl-[protein] + pyruvate + H(+) = N(6)-[(R)-S(8)-acetyldihydrolipoyl]-L-lysyl-[protein] + CO2
- AceE, Pyruvate dehydrogenase complex, dehydrogenase (E1) component (COG2609; EC 1.2.4.1): STHE_RS10675 (WP_012872594.1, 801 aa)
  N(6)-[(R)-lipoyl]-L-lysyl-[protein] + pyruvate + H(+) = N(6)-[(R)-S(8)-acetyldihydrolipoyl]-L-lysyl-[protein] + CO2
Not found in this genome: PorA (COG0674), PorB (COG1013), PorG (COG1014), PorD (COG1144), PflD (COG1882), PDC1 (COG3961)
